DTTP biosynthesis in Cereibacter changlensis JA139

Class: Pyrimidine metabolism. Proteins placed by automatic annotation (unreviewed entries).

Member: thymidylate synthase (FAD) (EC 2.1.1.148). Genes: thyX (C5F48_06060, A0A2T4JXF4)
  dUMP + (6R)-5,10-methylene-5,6,7,8-tetrahydrofolate + NADPH + H(+) = dTMP + (6S)-5,6,7,8-tetrahydrofolate + NADP(+) [RHEA:29043]
